Organism: Populus trichocarpa
Source: MapMan bin assignment (PLAZA 5.0)

Genes assigned to this bin (2):
- LOC18106438 (protein SGT1 homolog)
- LOC7468358 (protein SGT1 homolog)

MapMan bin: Protein homeostasis > protein quality control > Hsp90 chaperone system > Hsp90-co-chaperone (SGT1)
Identifier: 19.1.6.3
Parent bin: Protein homeostasis > protein quality control > Hsp90 chaperone system
